Terpenoid backbone biosynthesis - Aeromonas schubertii
KEGG pathway asr00900
Organism: Aeromonas schubertii (Prokaryotes > Bacteria > other Gammaproteobacteria > Aeromonas)
Projected from a reference pathway through KEGG orthologs, so not all of it need apply to this organism.
Only part of this genome's gene assignments is listed here.
Class: Metabolism > Metabolism of terpenoids and polyketides

Terpenoids, also known as isoprenoids, are a large class of natural products consisting of isoprene (C5) units. There are two biosynthetic pathways, the mevalonate pathway and the non-mevalonate pathway or the MEP/DOXP pathway, for the terpenoid building blocks: isopentenyl diphosphate (IPP) and dimethylallyl diphosphate (DMAPP). The action of prenyltransferases then generates higher-order building blocks: geranyl diphosphate (GPP), farsenyl diphosphate (FPP), and geranylgeranyl diphosphate (GGPP), which are the precursors of monoterpenoids (C10), sesquiterpenoids (C15), and diterpenoids (C20), respectively. Condensation of these building blocks gives rise to the precursors of sterols (C30) and carotenoids (C40). The MEP/DOXP pathway is absent in higher animals and fungi, but in green plants the MEP/DOXP and mevalonate pathways co-exist in separate cellular compartments. The MEP/DOXP pathway, operating in the plastids, is responsible for the formation of essential oil monoterpenes and linalyl acetate, some sesquiterpenes, diterpenes, and carotenoids and phytol. The mevalonate pathway, operating in the cytosol, gives rise to triterpenes, sterols, and most sesquiterpenes.

C5 isoprenoid biosynthesis, non-mevalonate pathway (module M00096, partly present)
Step 1: D-Glyceraldehyde 3-phosphate + Pyruvate <=> 1-Deoxy-D-xylulose 5-phosphate. Pyruvate + D-Glyceraldehyde 3-phosphate <=> 1-Deoxy-D-xylulose 5-phosphate + CO2 (R05636, EC 2.2.1.7). Catalysed by 1-deoxy-D-xylulose-5-phosphate synthase: dxs (WL1483_4093).
Step 2: 1-Deoxy-D-xylulose 5-phosphate => 2-C-Methyl-D-erythritol 4-phosphate. 2-C-Methyl-D-erythritol 4-phosphate + NADP+ <=> 1-Deoxy-D-xylulose 5-phosphate + NADPH + H+ (R05688, EC 1.1.1.267). Catalysed by 1-deoxy-D-xylulose-5-phosphate reductoisomerase: dxr (WL1483_3252).
Step 3: 2-C-Methyl-D-erythritol 4-phosphate => 4-(Cytidine 5'-diphospho)-2-C-methyl-D-erythritol. 2-C-Methyl-D-erythritol 4-phosphate + CTP <=> 4-(Cytidine 5'-diphospho)-2-C-methyl-D-erythritol + Diphosphate (R05633, EC 2.7.7.60). Catalysed by 2-C-methyl-D-erythritol 4-phosphate cytidylyltransferase: ispD (WL1483_3050).
Step 4: 4-(Cytidine 5'-diphospho)-2-C-methyl-D-erythritol => 2-Phospho-4-(cytidine 5'-diphospho)-2-C-methyl-D-erythritol. 4-(Cytidine 5'-diphospho)-2-C-methyl-D-erythritol + ATP <=> 2-Phospho-4-(cytidine 5'-diphospho)-2-C-methyl-D-erythritol + ADP (R05634, EC 2.7.1.148). Catalysed by 4-diphosphocytidyl-2-C-methyl-D-erythritol kinase: ispE (WL1483_1196).
Step 5: 2-Phospho-4-(cytidine 5'-diphospho)-2-C-methyl-D-erythritol => 2-C-Methyl-D-erythritol 2,4-cyclodiphosphate. 2-Phospho-4-(cytidine 5'-diphospho)-2-C-methyl-D-erythritol <=> 2-C-Methyl-D-erythritol 2,4-cyclodiphosphate + CMP (R05637, EC 4.6.1.12). Catalysed by 2-C-methyl-D-erythritol 2,4-cyclodiphosphate synthase: ispF (WL1483_2947).
Step 6: 2-C-Methyl-D-erythritol 2,4-cyclodiphosphate => 1-Hydroxy-2-methyl-2-butenyl 4-diphosphate. 2-C-Methyl-D-erythritol 2,4-cyclodiphosphate + 2 Reduced ferredoxin <=> 1-Hydroxy-2-methyl-2-butenyl 4-diphosphate + H2O + 2 Oxidized ferredoxin (R08689, EC 1.17.7.1). Catalysed by (E)-4-hydroxy-3-methylbut-2-enyl-diphosphate synthase: ispG (WL1483_1636). Alternatively: 1-Hydroxy-2-methyl-2-butenyl 4-diphosphate + H2O + Oxidized flavodoxin <=> 2-C-Methyl-D-erythritol 2,4-cyclodiphosphate + Reduced flavodoxin (R10859, EC 1.17.7.3). Catalysed by (E)-4-hydroxy-3-methylbut-2-enyl-diphosphate synthase: ispG.
Step 7: 1-Hydroxy-2-methyl-2-butenyl 4-diphosphate => Isopentenyl diphosphate. 1-Hydroxy-2-methyl-2-butenyl 4-diphosphate + 2 Reduced ferredoxin + 2 H+ <=> Isopentenyl diphosphate + 2 Oxidized ferredoxin + H2O (R05884, EC 1.17.7.4). Catalysed by 4-hydroxy-3-methylbut-2-en-1-yl diphosphate reductase: ispH (WL1483_2604).
Step 8: Isopentenyl diphosphate <=> Dimethylallyl diphosphate. Reaction R01123.

C10-C20 isoprenoid biosynthesis, bacteria (module M00364, partly present)
Step 1: Dimethylallyl diphosphate + Isopentenyl diphosphate => Geranyl diphosphate. Dimethylallyl diphosphate + Isopentenyl diphosphate <=> Diphosphate + Geranyl diphosphate (R01658, EC 2.5.1.1). Catalysed by farnesyl diphosphate synthase: ispA (WL1483_3533).
Step 2: Geranyl diphosphate + Isopentenyl diphosphate => trans,trans-Farnesyl diphosphate. Geranyl diphosphate + Isopentenyl diphosphate <=> Diphosphate + trans,trans-Farnesyl diphosphate (R02003, EC 2.5.1.10). Catalysed by farnesyl diphosphate synthase: ispA.
Step 3: trans,trans-Farnesyl diphosphate + Isopentenyl diphosphate => Geranylgeranyl diphosphate. Reaction R02061.

Further reactions
* Acetyl-CoA <=> Acetoacetyl-CoA. 2 Acetyl-CoA <=> CoA + Acetoacetyl-CoA (R00238, EC 2.3.1.9). Catalysed by acetyl-CoA C-acetyltransferase: WL1483_4713.
* trans-Anhydromevalonate 5-phosphate => Isopentenyl phosphate. trans-Anhydromevalonate 5-phosphate <=> Isopentenyl phosphate + CO2 (R12895, EC 4.1.1.126). Catalysed by flavin prenyltransferase: WL1483_4718.
* 1-Hydroxy-2-methyl-2-butenyl 4-diphosphate => Dimethylallyl diphosphate. Dimethylallyl diphosphate + 2 Oxidized ferredoxin + H2O <=> 1-Hydroxy-2-methyl-2-butenyl 4-diphosphate + 2 Reduced ferredoxin + 2 H+ (R08210, EC 1.17.7.4). Catalysed by 4-hydroxy-3-methylbut-2-en-1-yl diphosphate reductase: ispH.
* trans,trans-Farnesyl diphosphate => di-trans,poly-cis-Undecaprenyl diphosphate. trans,trans-Farnesyl diphosphate + 8 Isopentenyl diphosphate <=> di-trans,poly-cis-Undecaprenyl diphosphate + 8 Diphosphate (R06447, EC 2.5.1.31). Catalysed by undecaprenyl diphosphate synthase: uppS (WL1483_1228).
* trans,trans-Farnesyl diphosphate => all-trans-Octaprenyl diphosphate. trans,trans-Farnesyl diphosphate + 5 Isopentenyl diphosphate <=> all-trans-Octaprenyl diphosphate + 5 Diphosphate (R09248, EC 2.5.1.90). Catalysed by octaprenyl-diphosphate synthase: ispB (WL1483_173).
